Organism: Erigeron canadensis
Source: MapMan bin assignment (PLAZA 5.0)

Genes assigned to this bin (1):
- ECA247G1367

MapMan bin: Protein biosynthesis > organelle machinery > mitochondrial ribosome > small ribosomal subunit proteome > component mtRPS18
Identifier: 17.7.1.2.16
Parent bin: Protein biosynthesis > organelle machinery > mitochondrial ribosome > small ribosomal subunit proteome
